Organism: Flammeovirga agarivorans. Proteins placed by automatic annotation (unreviewed entries).

Sub-pathway: 2-amino-4-hydroxy-6-hydroxymethyl-7,8-dihydropteridine diphosphate from 7,8-dihydroneopterin triphosphate
Step 3 of 4: dihydroneopterin aldolase (EC 4.1.2.25). Genes: folB (HGP29_07560, A0A7X8SIU1)
  7,8-dihydroneopterin = 6-hydroxymethyl-7,8-dihydropterin + glycolaldehyde [RHEA:10540]

Sub-pathway: 5,6,7,8-tetrahydrofolate from 7,8-dihydrofolate
Step 1 of 1: dihydrofolate reductase (EC 1.5.1.3). Genes: HGP29_17680 (A0A7X8XXC8)
  (6S)-5,6,7,8-tetrahydrofolate + NADP(+) = 7,8-dihydrofolate + NADPH + H(+) [RHEA:15009]

Not placed at a step:
Other members. Genes: folK (HGP29_14600, A0A7X8SLH7)

Pathway: tetrahydrofolate biosynthesis (cofactor biosynthesis) in Flammeovirga agarivorans.
